EMBL GEMs Amphiplicatus metriothermophilus CGMCC 1 12710: Reactions with no subsystem
Organism: Amphiplicatus metriothermophilus CGMCC 1 12710
15 reactions and 12 genes.

- H+ + NADH + Ammonium + Pyruvate -> L-Alanine + H2O + NAD+ in the cytosol. L-alanine dehydrogenase (EC 1.4.1.1), encoded by WP_089412951.1.
- 0.000215957 10-Formyltetrahydrofolate + 0.497466 L-Alanine + 0.000215957 S-Adenosyl-L-methionine + 0.286451 L-Arginine + 0.233442 L-Asparagine + 0.233442 L-Aspartate + 52.4155 ATP + 0.00504062 Calcium + 0.00504062 Chloride + 0.000557809 CoA + 9.68419e-05 Co2+ + 0.129292 CTP + 0.000686609 Cu2+ + 0.0886878 L-Cysteine + 0.0253397 DATP + 0.0261638 DCTP + 0.0261638 DGTP + 0.0253397 DTTP + 0.000215957 FAD + 0.00650293 Fe2+ + 0.00756142 Fe3+ + 0.254849 L-Glutamine + 0.254849 L-Glutamate + 0.59329 Glycine + 0.208303 GTP + 47.0666 H2O + 0.0917461 L-Histidine + 0.281354 L-Isoleucine + 0.189029 Potassium + 0.436303 L-Leucine + 0.332324 L-Lysine + 0.148832 L-Methionine + 0.00840103 Magnesium + 0.000215957 5,10-Methylenetetrahydrofolate + 0.000669178 Mn2+ + 9.68419e-05 Menaquinol 8 + 0.00177318 NAD+ + 0.000432883 NADP+ + 0.179414 L-Phenylalanine + 0.214074 L-Proline + 0.000215957 Pyridoxal 5'-phosphate + 0.000215957 Riboflavin + 0.208977 L-Serine + 0.004201 Sulfate + 0.000215957 5,6,7,8-Tetrahydrofolate + 0.000215957 Thiamine diphosphate + 0.245675 L-Threonine + 0.0550478 L-Tryptophan + 0.133541 L-Tyrosine + 0.0968419 Undecaprenyl-diphospho-N-acetylmuramoyl-(N-acetylglucosamine)-L-ala-D-glu-meso-2,6-diaminopimeloyl-D-ala-D-ala + 0.139553 UTP + 0.409798 L-Valine + 0.000330231 Zinc -> 52.2462 ADP + 52.2462 H+ + 52.242 Phosphate + 0.749462 Diphosphate in the cytosol. Biomass reaction, no gene assigned.
- NAD+ + 1-Propanol <-> H+ + NADH + Propanal in the cytosol. Alcohol dehydrogenase (propanol) (EC 1.1.1.202), encoded by WP_089413196.1.
- Arsenate + Reduced thioredoxin -> Arsenite + H2O + Oxidized thioredoxin in the cytosol. Arsenate reductase (thioredoxin) (EC 1.20.4.4), encoded by WP_089410722.1.
- L-Homocysteine + L-Serine -> H2O + L Cystathionine in the cytosol. Cystathionine b synthase, no gene assigned.
- H2O + L Cystathionine -> 2-Oxobutanoate + L-Cysteine + Ammonium in the cytosol. Cystathionine g lyase, encoded by WP_089411328.1.
- L-Cysteine + H+ + NADPH -> L-Alanine + Hydrogen sulfide + NADP+ in the cytosol. Cysteine lyase (nadph), encoded by WP_089412509.1.
- 2 Reduced glutathione + S-Sulfo-L-cysteine <-> L-Cysteine + Oxidized glutathione + H+ + Sulfite in the cytosol. SCYSSL, no gene assigned.
- Glutaredoxin (oxidized) + 2 Reduced glutathione -> Glutaredoxin (reduced) + Oxidized glutathione in the cytosol. Glutaredoxin reductase (EC 1.8.4.2), encoded by WP_089411531.1 or WP_089412086.1.
- 5-Formamido-1-(5-phospho-D-ribosyl)imidazole-4-carboxamide -> H2O + IMP in the cytosol. IMP cyclohydrolase (EC 3.5.4.10), encoded by WP_089412336.1.
- (S)-2-Acetolactate + H+ + NADPH -> (R)-2,3-Dihydroxy-3-methylbutanoate + NADP+ in the cytosol. Acetohydroxy acid isomeroreductase (EC 1.1.1.86), encoded by WP_089413063.1.
- 3-Oxohexanoyl-CoA + CoA -> Acetyl-CoA + Butanoyl-CoA in the cytosol. 3-ketoacyl-CoA thiolase (EC 2.3.1.9), encoded by WP_089413049.1.
- Acetoacetyl-CoA + Acetyl-CoA + H2O -> CoA + H+ + Hydroxymethylglutaryl CoA in the cytosol. Hydroxymethylglutaryl CoA synthase (ir) (EC 2.3.3.10), no gene assigned.
- 3-Phospho-D-glyceroyl phosphate + ADP <-> 3-Phospho-D-glycerate + ATP in the cytosol. Phosphoglycerate kinase, encoded by WP_089413100.1.
- D-Fructose -> D-Glucose in the cytosol. Xylose isomerase (EC 5.3.1.5), encoded by WP_089412709.1.